Pathway: Ribosome biogenesis in eukaryotes - Bathycoccus prasinos
KEGG pathway bpg03008
Organism: Bathycoccus prasinos (Eukaryotes > Plants > Green algae > Mamiellophyceae)
Genes are placed on KEGG's reference pathway by orthology. The organism may not use every step.
Class: Genetic Information Processing > Translation

Ribosomes are the cellular factories responsible for making proteins. In eukaryotes, ribosome biogenesis involves the production and correct assembly of four rRNAs and about 80 ribosomal proteins. It requires hundreds of factors not present in the mature particle. In the absence of these proteins, ribosome biogenesis is stalled and cell growth is terminated even under optimal growth conditions. The primary pre-rRNA transcript is assembled into the 90S pre-ribosome, which contains both 40S and 60S assembly factors. Within this complex, the pre-rRNA is cleaved. pre-60S ribosomes are subjected to several sequential processing steps in the nucleoplasm involving numerous assembly intermediates before it is exported to the cytoplasm and matured into the 60S ribosomal subunit. The pre-40S ribosome is matured to the small ribosomal subunit in the cytoplasm by cleavage.

## Genes
  Bathy14g03140: hypothetical protein [K03115]
  Bathy07g01510: hypothetical protein [K03097; EC 2.7.11.1]
  Bathy04g03550: hypothetical protein [K14544]
  Bathy07g04580: hypothetical protein [K14545]
  Bathy01g06900: hypothetical protein [K14546]
  Bathy08g03410: hypothetical protein [K14548]
  Bathy04g00270: hypothetical protein [K14549]
  Bathy04g00730: hypothetical protein [K14550]
  Bathy14g03390: hypothetical protein [K14552]
  UTP18 (Bathy14g01470): U3 small nucleolar RNA-associated protein 18 [K14553]
  Bathy06g01720: hypothetical protein [K14554]
  Bathy08g02360: hypothetical protein [K14555]
  Bathy04g02360: hypothetical protein [K14556]
  UTP6 (Bathy14g02810): U3 small nucleolar RNA-associated protein 6 [K14557]
  Bathy14g03080: periodic tryptophan protein 2 [K14558]
  Bathy14g03170: U3 small nucleolar ribonucleoprotein protein MPP10 [K14559]
  Bathy04g04480: U3 small nucleolar ribonucleoprotein protein IMP3 [K14560]
  Bathy04g04780: hypothetical protein [K14561]
  Bathy02g04620: hypothetical protein [K14563; EC 2.1.1.-]
  Bathy04g00370: hypothetical protein [K14564]
  Bathy06g02300: hypothetical protein [K14565]
  Bathy05g04480: NHP2-like protein 1 [K12845]
  Bathy14g02540: hypothetical protein [K11131; EC 5.4.99.-]
  Bathy02g05680: hypothetical protein [K11129]
  Bathy03g00790: H/ACA ribonucleoprotein complex subunit 3 [K11130]
  Bathy05g02230: rRNA-processing protein FCF1 homolog [K14566]
  Bathy06g03800: hypothetical protein [K14567]
  Bathy01g00830: hypothetical protein [K14568; EC 2.1.1.260]
  Bathy07g02700: hypothetical protein [K14569]
  Bathy03g04330: nucleolar ATPase Kre33, putative [K14521; EC 2.3.1.-]
  Bathy04g04040: hypothetical protein [K11108]
  Bathy08g03030: hypothetical protein [K03537; EC 3.1.26.5]
  Bathy01g04730: hypothetical protein [K14570; EC 3.1.-.-]
  Bathy05g01940: hypothetical protein [K14570; EC 3.1.-.-]
  Bathy05g03780: 5'-3' exoribonuclease [K12618; EC 3.1.13.-]
  Bathy01g02430: hypothetical protein [K06943]
  Bathy03g01780: hypothetical protein [K06943]
  Bathy01g05130: hypothetical protein [K14537]
  Bathy06g02470: hypothetical protein [K14538]
  Bathy05g03670: midasin [K14572]
  Bathy05g03680: hypothetical protein [K14572]
  Bathy11g03180: hypothetical protein [K14573]
  Bathy05g04360: RNA-binding protein NOB1 [K11883]
  Bathy17g00870: hypothetical protein [K07936]
  Bathy03g02310: exportin-1 [K14290]
  Bathy16g00690: hypothetical protein [K07562]
  eIF6 (Bathy14g03200): eukaryotic translation initiation factor 6 [K03264]
  Bathy05g01520: hypothetical protein [K14574]
  Bathy08g00990: hypothetical protein [K14536; EC 3.6.5.-]
  Bathy12g02410: hypothetical protein [K14539; EC 3.6.1.-]
  Bathy07g00300: hypothetical protein [K18532; EC 2.7.4.3]
  Bathy13g02930: hypothetical protein [K07178; EC 2.7.11.1]
  Bathy11g00185: ribosomal RNA EukSSU (n/a) [K01979]
  Bathy11g00685: ribosomal RNA EukSSU (n/a) [K01979]
  BathyCg00226: ribosomal RNA PlaSSU (n/a) [K01979]
  BathyMg00242: ribosomal RNA MitSSU (n/a) [K01979]
  Bathy11g00175: ribosomal RNA EukLSU (n/a) [K01982]
  Bathy11g00695: ribosomal RNA EukLSU (n/a) [K01982]
  BathyCg00222: ribosomal RNA PlaLSU (n/a) [K01982]
  BathyMg00246: ribosomal RNA MitLSU (n/a) [K01982]
